NAD(+) biosynthesis in Sphingomonas lenta

Class: Cofactor biosynthesis. Proteins placed by automatic annotation (unreviewed entries).

Sub-pathway: iminoaspartate from L-aspartate (oxidase route)
Step 1 of 1: L-aspartate oxidase (EC 1.4.3.16). Genes: CKY28_07210 (A0A2A2SE32)
  L-aspartate + O2 = iminosuccinate + H2O2 [RHEA:25876]

Sub-pathway: quinolinate from L-kynurenine
Step 2 of 3: kynureninase (EC 3.7.1.3). Genes: kynU (CKY28_15545, A0A2A2SBJ1)
  L-kynurenine + H2O = anthranilate + L-alanine + H(+) [RHEA:16813]
  3-hydroxy-L-kynurenine + H2O = 3-hydroxyanthranilate + L-alanine + H(+) [RHEA:25143]

Sub-pathway: quinolinate from iminoaspartate
Step 1 of 1: quinolinate synthase (EC 2.5.1.72). Genes: nadA (CKY28_04290, A0A2A2SHV0)
  iminosuccinate + dihydroxyacetone phosphate = quinolinate + phosphate + 2 H2O + H(+) [RHEA:25888]

Sub-pathway: nicotinate D-ribonucleotide from quinolinate
Step 1 of 1: nicotinate-nucleotide diphosphorylase (carboxylating) (EC 2.4.2.19). Genes: nadC (CKY28_04280, A0A2A2SH79)
  nicotinate beta-D-ribonucleotide + CO2 + diphosphate = quinolinate + 5-phospho-alpha-D-ribose 1-diphosphate + 2 H(+) [RHEA:12733]

Sub-pathway: deamido-NAD(+) from nicotinate D-ribonucleotide
Step 1 of 1: nicotinate-nucleotide adenylyltransferase (EC 2.7.7.18). Genes: nadD (CKY28_11080, A0A2A2SGH4)
  nicotinate beta-D-ribonucleotide + ATP + H(+) = deamido-NAD(+) + diphosphate [RHEA:22860]

Sub-pathway: NAD(+) from deamido-NAD(+) (L-Gln route)
Step 1 of 1: NAD(+) synthase (glutamine-hydrolyzing) (EC 6.3.5.1). Genes: nadE (CKY28_11825, A0A2A2SG16)
  deamido-NAD(+) + L-glutamine + ATP + H2O = L-glutamate + AMP + diphosphate + NAD(+) + H(+) [RHEA:24384]
